Ribosome 30S subunit in Neoasaia chiangmaiensis NBRC 101099

Genome GCF_002005465.1 (Alphaproteobacteria); 21 of 21 orthologous groups present.

- RpsA, Ribosomal protein S1 (COG0539): A0U93_RS15195 (WP_077808600.1, 570 aa)
- RpsB, Ribosomal protein S2 (COG0052): A0U93_RS03255 (WP_077806077.1, 259 aa)
- RpsC, Ribosomal protein S3 (COG0092): A0U93_RS06320 (WP_077806591.1, 225 aa)
- RpsD, Ribosomal protein S4 or related protein (COG0522): A0U93_RS09045 (WP_077807069.1, 205 aa)
- RpsE, Ribosomal protein S5 (COG0098): A0U93_RS06265 (WP_077806581.1, 191 aa)
- RpsF, Ribosomal protein S6 (COG0360): A0U93_RS05270 (WP_077806423.1, 157 aa)
- RpsG, Ribosomal protein S7 (COG0049): A0U93_RS06365 (WP_077806600.1, 158 aa)
- RpsH, Ribosomal protein S8 (COG0096): A0U93_RS06280 (WP_077806584.1, 132 aa)
- RpsI, Ribosomal protein S9 (COG0103): A0U93_RS01200 (WP_077805759.1, 161 aa)
- RpsJ, Ribosomal protein S10 (COG0051): A0U93_RS06355 (WP_077806598.1, 102 aa)
- RpsK, Ribosomal protein S11 (COG0100): A0U93_RS06235 (WP_077806576.1, 130 aa)
- RpsL, Ribosomal protein S12 (COG0048): A0U93_RS06370 (WP_077806601.1, 123 aa)
- RpsM, Ribosomal protein S13 (COG0099): A0U93_RS06240 (WP_077808376.1, 125 aa)
- RpsN, Ribosomal protein S14 (COG0199): A0U93_RS06285 (WP_077806585.1, 101 aa)
- RpsO, Ribosomal protein S15P/S13E (COG0184): A0U93_RS14960 (WP_077808031.1, 89 aa)
- RpsP, Ribosomal protein S16 (COG0228): A0U93_RS05745 (WP_029603424.1, 111 aa)
- RpsQ, Ribosomal protein S17 (COG0186): A0U93_RS06305 (WP_077806588.1, 92 aa)
- RpsR, Ribosomal protein S18 (COG0238): A0U93_RS05265 (WP_077806422.1, 93 aa)
- RpsS, Ribosomal protein S19 (COG0185): A0U93_RS06330 (WP_077806593.1, 92 aa)
- RpsT, Ribosomal protein S20 (COG0268): A0U93_RS02945 (WP_077806026.1, 89 aa)
- RpsU, Ribosomal protein S21 (COG0828): A0U93_RS04375 (WP_007283570.1, 67 aa)
